MapMan bin: Lipid metabolism > glycerolipid biosynthesis
Species: Marchantia polymorpha
Database: MapMan bin assignment (PLAZA 5.0)
Identifier: 5.2
Parent bin: Lipid metabolism
Child terms with annotated genes: Lipid metabolism > glycerolipid biosynthesis > phosphatidate (16); Lipid metabolism > glycerolipid biosynthesis > diacylglycerol (5); Lipid metabolism > glycerolipid biosynthesis > triacylglycerol (4); Lipid metabolism > glycerolipid biosynthesis > phosphatidylethanolamine (15); Lipid metabolism > glycerolipid biosynthesis > phosphatidylcholine (7); Lipid metabolism > glycerolipid biosynthesis > phosphatidylserine (2); Lipid metabolism > glycerolipid biosynthesis > phosphatidylglycerol (5); Lipid metabolism > glycerolipid biosynthesis > cardiolipin (2); Lipid metabolism > glycerolipid biosynthesis > betaine lipid (2)

Lipid metabolism > glycerolipid biosynthesis > phosphatidate (16):
Mapoly0044s0096 Mapoly0027s0024 Mapoly0006s0012 Mapoly0005s0123 Mapoly0076s0092 Mapoly0046s0032 Mapoly0074s0011 Mapoly0156s0003 Mapoly0045s0098 Mapoly0113s0056 Mapoly0026s0082 Mapoly0002s0026 Mapoly0129s0020 Mapoly0154s0043 Mapoly0022s0149 Mapoly0168s0025

Lipid metabolism > glycerolipid biosynthesis > diacylglycerol (5):
- Mapoly0008s0040
- Mapoly0056s0139
- Mapoly0060s0060
- Mapoly0144s0019
- Mapoly0216s0003

Lipid metabolism > glycerolipid biosynthesis > triacylglycerol (4):
- Mapoly0035s0141
- Mapoly0008s0119
- Mapoly0022s0098
- Mapoly0012s0121

Lipid metabolism > glycerolipid biosynthesis > phosphatidylethanolamine (15):
Mapoly0012s0208, Mapoly0067s0048, Mapoly0064s0044, Mapoly0033s0126, Mapoly0061s0125, Mapoly0034s0093, Mapoly0057s0031, Mapoly0097s0059, Mapoly0076s0022, Mapoly0173s0008, Mapoly0135s0021, Mapoly0144s0014, Mapoly0008s0230, Mapoly0001s0396, Mapoly0108s0048

Lipid metabolism > glycerolipid biosynthesis > phosphatidylcholine (7):
Mapoly0004s0125, Mapoly0005s0142, Mapoly0011s0147, Mapoly0019s0013, Mapoly0024s0110, Mapoly0050s0111, Mapoly0173s0008

Lipid metabolism > glycerolipid biosynthesis > phosphatidylserine (2):
Mapoly0167s0008, Mapoly0057s0110

Lipid metabolism > glycerolipid biosynthesis > phosphatidylglycerol (5):
- Mapoly0015s0031
- Mapoly0037s0028
- Mapoly0041s0077
- Mapoly0095s0041
- Mapoly0114s0019

Lipid metabolism > glycerolipid biosynthesis > cardiolipin (2):
- Mapoly0037s0009
- Mapoly0072s0085

Lipid metabolism > glycerolipid biosynthesis > betaine lipid (2):
Mapoly0023s0088, Mapoly0176s0014
